Lysine metabolism in Alistipes shahii ERR2221307
Subsystem of AGORA2 Alistipes shahii ERR2221307, a genome-scale metabolic model of Alistipes shahii ERR2221307, version 2.01. It holds 5 reactions and 4 genes.

1. diaminopimelate epimerase, EC 5.1.1.7
   LL-2,6-Diaminoheptanedioate <-> meso-2,6-Diaminoheptanedioate  (cytosol)
   Genes: ERR2221307.contigs.RAST.CDS.88

2. diaminopimelate decarboxylase, EC 4.1.1.20
   meso-2,6-Diaminoheptanedioate + H+ -> CO2 + L-lysine  (cytosol)
   Genes: ERR2221307.contigs.RAST.CDS.1821

3. Lysine 2,3-aminomutase (EC 5.4.3.2)
   L-lysine <-> (3S)-3,6-Diaminohexanoate  (cytosol)
   Genes: ERR2221307.contigs.RAST.CDS.550

4. L-2-Amino-6-oxopimelate conversion to 2,3,4,5-Tetrahydrodipicolinate (spontaneous)
   L-2-Amino-6-oxopimelate -> H2O + H+ + 2,3,4,5-Tetrahydrodipicolinate  (cytosol)

5. tetrahydrodipicolinate succinylase, EC 2.3.1.117
   H2O + Succinyl-CoA + 2,3,4,5-Tetrahydrodipicolinate -> CoA + N-Succinyl-2-L-amino-6-oxoheptanedioate  (cytosol)
   Genes: ERR2221307.contigs.RAST.CDS.578